NAD(+) biosynthesis in Deinococcus radiodurans R1 = ATCC 13939 = DSM 20539

Class: Cofactor biosynthesis. Proteins placed by automatic annotation (unreviewed entries).

Sub-pathway: nicotinate D-ribonucleotide from nicotinate
Step 1 of 1: nicotinate phosphoribosyltransferase (EC 6.3.4.21). Genes: DR_A0272 (Q9RYN8)
  5-phospho-alpha-D-ribose 1-diphosphate + nicotinate + ATP + H2O = nicotinate beta-D-ribonucleotide + ADP + phosphate + diphosphate [RHEA:36163]
